Organism: Acidovorax delafieldii 2AN. Proteins placed by automatic annotation (unreviewed entries).

Sub-pathway: L-homoserine from L-aspartate
Step 1 of 3: aspartate kinase (EC 2.7.2.4). Genes: AcdelDRAFT_1415 (C5T3D5)
  L-aspartate + ATP = 4-phospho-L-aspartate + ADP [RHEA:23776]
Step 2 of 3: aspartate-semialdehyde dehydrogenase (EC 1.2.1.11). Genes: asd (AcdelDRAFT_1916, C5T4T6)
  L-aspartate 4-semialdehyde + phosphate + NADP(+) = 4-phospho-L-aspartate + NADPH + H(+) [RHEA:24284]

Sub-pathway: L-methionine from L-homocysteine (MetH route)
Step 1 of 1: methionine synthase (EC 2.1.1.13). Genes: AcdelDRAFT_2713 (C5T733)
  (6S)-5-methyl-5,6,7,8-tetrahydrofolate + L-homocysteine = (6S)-5,6,7,8-tetrahydrofolate + L-methionine [RHEA:11172]

Sub-pathway: O-succinyl-L-homoserine from L-homoserine
Step 1 of 1: homoserine O-succinyltransferase (EC 2.3.1.46). Genes: metXS (AcdelDRAFT_3660, C5T9T0)
  L-homoserine + succinyl-CoA = O-succinyl-L-homoserine + CoA [RHEA:22008]

Not placed at a step:
Other members. Genes: AcdelDRAFT_2728 (C5T748), AcdelDRAFT_4830 (C5TD49)

Pathway: L-methionine biosynthesis via de novo pathway (amino-acid biosynthesis) in Acidovorax delafieldii 2AN.
